1756987.3 (emmamglass/ProbioticsAndWomensHealth): Glutathione metabolism
Organism: Peptoniphilus vaginalis
6 reactions and 7 genes.
The model file names no subsystems; reactions are grouped by the subsystem or pathway that their identifiers have in BiGG, VMH, KEGG or MetaCyc, so a group may be only a fragment of its pathway.
The model names genes by KEGG entries, such as phar:NCTC13077_01054. These are probably homologs, not this organism's own genes.

1. GLUTATHIONE PEROXIDASE 6, EC 1.11.1.9
   H2O2 + 2 GSH -> 2 H2O + Oxidized glutathione  (cytosol)
   Genes: phar:NCTC13077_01054

2. (5-Glutamyl)-peptide:amino-acid 5-glutamyltransferase, EC 2.3.2.2
   R-S-Glutathione + H2O <-> R-S-Cysteinylglycine + L-Glutamate  (cytosol)
   Genes: fnu:FN0876 or phar:NCTC13077_00292

3. Glutathione Gamma-Glutamylaminopeptidase, EC 2.3.2.2, 3.4.19.13
   H2O + GSH <-> L-Glutamate + Cys-Gly  (cytosol)
   Genes: fnu:FN0876 or phar:NCTC13077_00292

4. L-cysteinylglycine dipeptidase, EC 3.4.11.1, 3.4.11.2, 3.4.11.23
   Cys-Gly + H2O <-> Glycine + L-Cysteine  (cytosol)
   Genes: phar:NCTC13077_00149 or phar:NCTC13077_00119 or asb:RATSFB_0194 or phar:NCTC13077_00986

5. Cytosol Aminopeptidase, EC 3.4.11.1, 3.4.11.2, 3.4.11.23
   R-S-Cysteinylglycine + H2O <-> R-S-Alanine + Glycine  (cytosol)
   Genes: phar:NCTC13077_00149 or phar:NCTC13077_00119 or asb:RATSFB_0194 or phar:NCTC13077_00986

6. Glutathione:L-Amino-Acid 5-Glutamyltransferase, EC 2.3.2.2
   L-Amino acid + GSH <-> (5-L-Glutamyl)-L-amino acid + Cys-Gly  (cytosol)
   Genes: fnu:FN0876 or phar:NCTC13077_00292

Genes: phar:NCTC13077_00149, phar:NCTC13077_00119, asb:RATSFB_0194, phar:NCTC13077_00986, phar:NCTC13077_01054, fnu:FN0876, phar:NCTC13077_00292